Path2Models BMID000000140221: Aminoacyl-tRNA biosynthesis
Organism: Protochlamydia amoebophila (strain UWE25)
26 reactions and 51 genes.
The model assigns no subsystems; reactions are grouped by the KEGG pathway of their KEGG reaction, so a group may be only a fragment of its pathway. Arrows are two-way because the pipeline did not curate directions.

reaction | equation | compartment | EC | gene rule | PMID
MNXR55425_i: 10-Formyltetrahydrofolate:L-methionyl-tRNA N-formyltransferase | (6S)-5,6,7,8-tetrahydrofolate + N-formylmethionyl-tRNA(fMet) <-> 10-formyltetrahydrofolate(2-) + Met-tRNA(Met) | intracellular | 2.1.2.9 | pc0404 | -
MNXR48613_i: L-Methionine:tRNAMet ligase (AMP-forming) | H(+) + diphosphate(3-) + AMP + Met-tRNA(Met) <-> ATP + L-methionine zwitterion + tRNA(Met) | intracellular | 6.1.1.10 | pc0665 or MetaCyc_GH0M_681_MONOMER | -
MNXR55176_i: L-Cysteine:tRNA(Cys) ligase (AMP-forming) | H(+) + ATP + L-cysteine zwitterion + tRNA(Cys) <-> diphosphate(3-) + AMP + L-cysteinyl-tRNA(Cys) | intracellular | 6.1.1.16 | pc1235 or MetaCyc_GH0M_1264_MONOMER | -
MNXR48752_i: L-glutamate:tRNA(Glu) ligase (AMP-forming) | ATP + L-glutamate + tRNA(Glu) <-> diphosphate(3-) + AMP + L-glutamyl-tRNA(Glu) | intracellular | 6.1.1.17, 6.1.1.24 | pc0244 or MetaCyc_GH0M_248_MONOMER | -
MNXR59559_i: Glu-tRNA(Gln):L-glutamine amido-ligase(ADP-forming) | H2O + ATP + L-glutamine zwitterion + L-glutamyl-tRNA(Glu) <-> 2 H(+) + ADP + L-glutamate + Gln-tRNA(Gln) + phosphate | intracellular | 6.3.5.7 | pc0669 or pc0670 or pc0671 or MetaCyc_GH0M_685_MONOMER or MetaCyc_GH0M_686_MONOMER or MetaCyc_GH0M_687_MONOMER | -
MNXR35885_i: L-Glutamine:tRNA(Gln) ligase (AMP-forming) | H(+) + diphosphate(3-) + AMP + Gln-tRNA(Gln) <-> ATP + L-glutamine zwitterion + tRNA(Gln) | intracellular | 6.1.1.18 | - | -
MNXR36000_i: Asp-tRNA(Asn):L-glutamine amido-ligase (ADP-forming) | H2O + ATP + L-glutamine zwitterion + L-aspartyl-tRNA(Asn) <-> 2 H(+) + ADP + L-glutamate + Asn-tRNA(Asn) + phosphate | intracellular | 6.3.5.6 | pc0669 or pc0670 or pc0671 or MetaCyc_GH0M_686_MONOMER or MetaCyc_GH0M_687_MONOMER | -
MNXR48605_i: L-Asparagine:tRNA(Asn) ligase (AMP-forming) | H(+) + diphosphate(3-) + AMP + Asn-tRNA(Asn) <-> L-asparagine zwitterion + ATP + tRNA(Asn) | intracellular | 6.1.1.22 | pc0346 or MetaCyc_GH0M_355_MONOMER | -
MNXR48604_i: L-Aspartate:tRNAAsp ligase (AMP-forming) | ATP + L-aspartate(1-) + tRNA(Asn) <-> diphosphate(3-) + AMP + L-aspartyl-tRNA(Asn) | intracellular | 6.1.1.-, 6.1.1.23 | MetaCyc_GH0M_355_MONOMER | -
MNXR55086_i: L-Aspartate:tRNA(Asp) ligase (AMP-forming) | ATP + L-aspartate(1-) + tRNA(Asp) <-> diphosphate(3-) + AMP + L-aspartyl-tRNA(Asn) | intracellular | 6.1.1.12, 6.1.1.23 | pc0384 or MetaCyc_GH0M_394_MONOMER | -
MNXR48610_i: L-Isoleucine:tRNA(Ile) ligase (AMP-forming) | H(+) + diphosphate(3-) + AMP + L-isoleucyl-tRNA(Ile) <-> L-isoleucine zwitterion + ATP + tRNA(Ile) | intracellular | 6.1.1.5 | pc0494 or MetaCyc_GH0M_506_MONOMER | -
MNXR48609_i: L-Histidine:tRNA(His) ligase (AMP-forming) | H(+) + diphosphate(3-) + AMP + L-histidyl-tRNA(His) <-> L-histidine zwitterion + ATP + tRNA(His) | intracellular | 6.1.1.21 | pc0385 or MetaCyc_GH0M_395_MONOMER | -
MNXR48614_i: L-Phenylalanine:tRNA(Ala) ligase (AMP-forming) | H(+) + diphosphate(3-) + AMP + L-phenylalanyl-tRNA(Phe) <-> ATP + tRNA(Phe) + L-phenylalanine | intracellular | 6.1.1.20 | pc0369 or pc0705 or MetaCyc_GH0M_379_MONOMER or MetaCyc_GH0M_722_MONOMER | -
MNXR48603_i: L-Arginine:tRNA(Arg) ligase (AMP-forming) | 2 H(+) + diphosphate(3-) + AMP + Arg-tRNA(Arg) <-> ATP + L-argininium(1+) + tRNA(Arg) | intracellular | 6.1.1.19 | pc0231 or MetaCyc_GH0M_235_MONOMER | -
MNXR48608_i: glycine:tRNA(Gly) ligase (AMP-forming) | H(+) + diphosphate(3-) + AMP + glycyl-tRNA(Gly) <-> glycine + ATP + tRNA(Gly) | intracellular | 6.1.1.14 | pc0693 or MetaCyc_GH0M_709_MONOMER | -
MNXR48615_i: L-Serine:tRNA(Ser) ligase (AMP-forming) | H(+) + diphosphate(3-) + AMP + L-seryl-tRNA(Ser) <-> ATP + L-serine + tRNA(Ser) | intracellular | 6.1.1.11 | pc1488 or MetaCyc_GH0M_1520_MONOMER | -
MNXR60695_i: L-serine:tRNASec ligase (AMP-forming) | H(+) + ATP + L-serine + tRNA(Sec) <-> diphosphate(3-) + AMP + L-seryl-tRNA(Sec) | intracellular | 6.1.1.11 | pc1488 or MetaCyc_GH0M_1520_MONOMER | -
MNXR50045_i: L-Valine:tRNAVal ligase (AMP-forming) | H(+) + diphosphate(3-) + AMP + L-valyl-tRNA(Val) <-> L-valine zwitterion + ATP + tRNA(Val) | intracellular | 6.1.1.9 | pc1654 or MetaCyc_GH0M_1690_MONOMER | -
MNXR39686_i: L-Alanine:tRNA(Ala) ligase (AMP-forming) | H(+) + diphosphate(3-) + AMP + Ala-tRNA(Ala) <-> ATP + L-alanine zwitterion + tRNA(Ala) | intracellular | 6.1.1.7 | pc1519 or MetaCyc_GH0M_1551_MONOMER | -
MNXR55679_i: L-Lysine:tRNALys ligase (AMP-forming) | H(+) + ATP + L-lysinium(1+) + MNXM95609 <-> diphosphate(3-) + AMP + L-lysyl-tRNA(Lys) | intracellular | 6.1.1.6 | pc1228 or pc1530 or MetaCyc_GH0M_1562_MONOMER or MetaCyc_GH0M_1257_MONOMER | -
MNXR48611_i: L-Leucine:tRNA(Leu) ligase (AMP-forming) | H(+) + diphosphate(3-) + AMP + Leu-tRNA(Leu) <-> L-leucine zwitterion + ATP + tRNA(Leu) | intracellular | 6.1.1.4 | pc1047 or MetaCyc_GH0M_1074_MONOMER | -
MNXR48616_i: L-Threonine:tRNA(Thr) ligase (AMP-forming) | H(+) + diphosphate(3-) + AMP + L-threonyl-tRNA(Thr) <-> L-threonine zwitterion + ATP + tRNA(Thr) | intracellular | 6.1.1.3 | pc0701 or pc2015 or MetaCyc_GH0M_718_MONOMER or MetaCyc_GH0M_2059_MONOMER | -
MNXR48617_i: L-Tryptophan -tRNA(Trp) ligase (AMP-forming) | H(+) + diphosphate(3-) + AMP + L-tryptophyl-tRNA(Trp) <-> ATP + tRNA(Trp) + L-tryptophan zwitterion | intracellular | 6.1.1.2 | pc0170 or MetaCyc_GH0M_173_MONOMER | -
MNXR39679_i: L-Tyrosine:tRNA(Tyr) ligase (AMP-forming) | H(+) + diphosphate(3-) + AMP + L-tyrosyl-tRNA(Tyr) <-> ATP + L-tyrosine zwitterion + tRNA(Tyr) | intracellular | 6.1.1.1 | pc1169 or MetaCyc_GH0M_1197_MONOMER | -
MNXR39691_i: L-proline:tRNA(Pro) ligase (AMP-forming) | H(+) + diphosphate(3-) + AMP + L-prolyl-tRNA(Pro) <-> L-proline + ATP + tRNA(Pro) | intracellular | 6.1.1.15 | pc1324 or MetaCyc_GH0M_1354_MONOMER | -
MNXR59509_i: L-Glutamate:tRNA(Gln) ligase (AMP-forming) | H(+) + ATP + tRNA(Gln) + L-glutamate <-> diphosphate(3-) + AMP + L-glutamyl-tRNA(Glu) | intracellular | 6.1.1.24 | MetaCyc_GH0M_248_MONOMER | -